Organism: Botrytis hyacinthi. Proteins placed by automatic annotation (unreviewed entries).

Member: 2-methoxy-6-polyprenyl-1,4-benzoquinol methylase (EC 2.1.1.201). Genes: COQ5 (BHYA_0207g00050, A0A4Z1GKC0)
  a 2-methoxy-6-(all-trans-polyprenyl)benzene-1,4-diol + S-adenosyl-L-methionine = a 5-methoxy-2-methyl-3-(all-trans-polyprenyl)benzene-1,4-diol + S-adenosyl-L-homocysteine + H(+) [RHEA:28286]
Member: 3-demethylubiquinol 3-O-methyltransferase (EC 2.1.1.64); polyprenyldihydroxybenzoate methyltransferase (EC 2.1.1.114). Genes: COQ3 (BHYA_0098g00050, A0A4Z1GPI6)
  a 3-demethylubiquinol + S-adenosyl-L-methionine = a ubiquinol + S-adenosyl-L-homocysteine + H(+) [RHEA:44380]
  a 3-demethylubiquinone + S-adenosyl-L-methionine = a ubiquinone + S-adenosyl-L-homocysteine [RHEA:81215]
  a 3,4-dihydroxy-5-(all-trans-polyprenyl)benzoate + S-adenosyl-L-methionine = a 4-hydroxy-3-methoxy-5-(all-trans-polyprenyl)benzoate + S-adenosyl-L-homocysteine + H(+) [RHEA:44452]
Member: 4-hydroxybenzoate polyprenyltransferase (EC 2.5.1.39). Genes: BHYA_0036g00100 (A0A4Z1H5F4)
  an all-trans-polyprenyl diphosphate + 4-hydroxybenzoate = a 4-hydroxy-3-(all-trans-polyprenyl)benzoate + diphosphate [RHEA:44504]
Member: 3-demethoxyubiquinol 3-hydroxylase (EC 1.14.99.60). Genes: COQ7 (BHYA_0179g00230, A0A4Z1GD33)
  a 5-methoxy-2-methyl-3-(all-trans-polyprenyl)benzene-1,4-diol + AH2 + O2 = a 3-demethylubiquinol + A + H2O [RHEA:50908]
Member: 4-hydroxy-3-methoxy-5-polyprenylbenzoate decarboxylase (EC 4.1.1.130). Genes: COQ4 (BHYA_0029g00550, A0A4Z1GWF8)
  a 4-hydroxy-3-methoxy-5-(all-trans-polyprenyl)benzoate + H(+) = a 2-methoxy-6-(all-trans-polyprenyl)phenol + CO2 [RHEA:81179]
Member: 4-hydroxy-3-polyprenylbenzoate 5-hydroxylase (EC 1.14.15.45); 2-methoxy-6-polyprenylphenol 4-hydroxylase (EC 1.14.15.46). Genes: COQ6 (BHYA_0041g00290, A0A4Z1GXI7)
  a 4-hydroxy-3-(all-trans-polyprenyl)benzoate + 2 reduced [2Fe-2S]-[ferredoxin] + O2 + 2 H(+) = a 3,4-dihydroxy-5-(all-trans-polyprenyl)benzoate + 2 oxidized [2Fe-2S]-[ferredoxin] + H2O [RHEA:81195]
  a 2-methoxy-6-(all-trans-polyprenyl)phenol + 2 reduced [2Fe-2S]-[ferredoxin] + O2 + 2 H(+) = a 2-methoxy-6-(all-trans-polyprenyl)benzene-1,4-diol + 2 oxidized [2Fe-2S]-[ferredoxin] + H2O [RHEA:81183]
Other members. Genes: BHYA_0016g00420 (A0A4Z1GXS2)

Pathway: ubiquinone biosynthesis (cofactor biosynthesis) in Botrytis hyacinthi.
